Organism: Physcomitrium patens
Source: MapMan bin assignment (PLAZA 5.0)

Genes assigned to this bin (4):
- LOC112291549 (uncharacterized LOC112291549)
- LOC112293070 (uncharacterized LOC112293070)
- LOC112293836 (uncharacterized LOC112293836)
- LOC112278277 (uncharacterized LOC112278277)

MapMan bin: Protein biosynthesis > organelle machinery > translation initiation > initiation factor (IF-3)
Identifier: 17.7.3.4
Parent bin: Protein biosynthesis > organelle machinery > translation initiation
